2697499.4 (emmamglass/ProbioticsAndWomensHealth): Transport
Organism: Dietzia massiliensis
39 reactions.
The model file names no subsystems; reactions are grouped by the subsystem or pathway that their identifiers have in BiGG, VMH, KEGG or MetaCyc, so a group may be only a fragment of its pathway.

reaction | equation | compartment | EC | gene rule | PMID
rxn08241_c: cobalt (Co+2) transport via diffusion (extracellular to periplasm) | Co2+ [extracellular] <=> Co2+ [cytosol] | several | - | - | -
rxn31584_c: Light_rxn_1 | 2 NADPH [cytosol] + O2 [cytosol] + 14 H+ [cytosol] => 2 H2O [extracellular] + 12 H+ [extracellular] + 2 NADP [cytosol] | several | - | - | -
rxn18585_c: Nonpolar-Amino-Acid-Transporting Atpase | L-Tryptophan [extracellular] + H2O [extracellular] + ATP [cytosol] => ADP [cytosol] + Phosphate [cytosol] + L-Tryptophan [cytosol] + H+ [cytosol] | several | 3.6.3.22 | - | -
rxn08233_c: Chloride/Proton Antiport | 2 Cl- [extracellular] + H+ [extracellular] <=> H+ [cytosol] + 2 Cl- [cytosol] | several | - | - | -
rxn13734_c: Nitrite Reductase | Nitrite [extracellular] + 3 methymenaquinol 7 [extracellular] + H+ [extracellular] <=> 3 methylmenaquinone 7 [cytosol] + 2 H2O [cytosol] + NH3 [cytosol] | several | 1.7.2.2 | - | -
rxn13752_c: Tetrathionate Reductase | Tetrathionate [extracellular] + methymenaquinol 7 [extracellular] <=> 2 H2S2O3 [cytosol] + methylmenaquinone 7 [cytosol] | several | - | - | -
rxn05616_c: magnesium transport in/out via permease (no H+) | Mg [extracellular] <=> Mg [cytosol] | several | 1.A.35.-.- | - | -
rxn05165_c: Nonpolar-Amino-Acid-Transporting Atpase | L-Proline [extracellular] + H2O [extracellular] + ATP [cytosol] => ADP [cytosol] + Phosphate [cytosol] + H+ [cytosol] + L-Proline [cytosol] | several | 3.6.3.22 | - | -
rxn30509_c: Oxaloacetate Decarboxylase (na pump) | 2 Na+ [extracellular] + Oxaloacetate [extracellular] + H+ [extracellular] <=> 2 Na+ [cytosol] + CO2 [cytosol] + Pyruvate [cytosol] | several | - | - | -
rxn08069_c: adenosine transport via diffusion (extracellular to periplasm) | Adenosine [extracellular] <=> Adenosine [cytosol] | several | - | - | -
rxn34523_c: Pantothenate transport via diffusion | PAN [extracellular] <=> PAN [cytosol] | several | - | - | -
COG3601_c: Pyridoxine active transporter | H2O [cytosol] + ATP [cytosol] + Pyridoxol [extracellular] => ADP [cytosol] + Phosphate [cytosol] + H+ [cytosol] + Pyridoxol [cytosol] | several | - | - | -
rxn34088_c: JM_Cre_733 | Oxaloacetate [extracellular] + H+ [extracellular] + Citrate [extracellular] <=> Oxaloacetate [cytosol] + H+ [cytosol] + Citrate [cytosol] | several | - | - | -
rxn05168_c: Nonpolar-Amino-Acid-Transporting Atpase | L-Valine [extracellular] + H2O [extracellular] + ATP [cytosol] => ADP [cytosol] + Phosphate [cytosol] + H+ [cytosol] + L-Valine [cytosol] | several | 3.6.3.22 | - | -
rxn08535_c: Fructose transport via PEP:Pyr PTS (f6p generating) (periplasm) | Phosphoenolpyruvate [cytosol] + D-Fructose [extracellular] => Pyruvate [cytosol] + D-fructose-6-phosphate [cytosol] | several | - | - | -
rxn08947_c: manganese transport in via permease (no H+) | Mn2+ [extracellular] <=> Mn2+ [cytosol] | several | - | - | -
rxn09300_c: Thiamine transport via diffusion (extracellular to periplasm) | Thiamin [extracellular] <=> Thiamin [cytosol] | several | - | - | -
rxn05159_c: Choline Transport Via Abc System | Choline [extracellular] + H2O [extracellular] + ATP [cytosol] => ADP [cytosol] + Phosphate [cytosol] + H+ [cytosol] + Choline [cytosol] | several | - | - | -
rxn08290_c: cytidine transport via diffusion (extracellular to periplasm) | Cytidine [extracellular] <=> Cytidine [cytosol] | several | - | - | -
rxn44825_c: Cotransport of L-histidine and H+ | 2 H+ [extracellular] + 2 L-Histidine [extracellular] <=> 2 H+ [cytosol] + 2 L-Histidine [cytosol] | several | - | - | -
rxn05513_c: calcium efflux  via ABC system | Ca2+ [extracellular] + H2O [extracellular] + ATP [cytosol] <=> ADP [cytosol] + Phosphate [cytosol] + Ca2+ [cytosol] + H+ [cytosol] | several | 3.6.3.-, 3.6.3.8, 7.2.2.h | - | -
rxn29082_c: TRANS-RXN-227.cm | Citrulline [extracellular] <=> Citrulline [cytosol] | several | - | - | -
rxn05223_c: Biotin ABC transporter | BIOT [extracellular] + H2O [extracellular] + ATP [cytosol] => ADP [cytosol] + Phosphate [cytosol] + H+ [cytosol] + BIOT [cytosol] | several | - | - | -
rxn31585_c: Light_rxn_2 | 3 ADP [cytosol] + 3 Phosphate [extracellular] + 14 H+ [extracellular] <=> 3 H2O [cytosol] + 3 ATP [cytosol] + 11 H+ [cytosol] | several | - | - | -
rxn47471_c: Cotransport of L-methionine and H+ | 2 L-Methionine [extracellular] + 2 H+ [extracellular] <=> 2 L-Methionine [cytosol] + 2 H+ [cytosol] | several | - | - | -
rxn05645_c: Riboflavin Transport In Via Proton Symport | H+ [extracellular] + Riboflavin [extracellular] <=> H+ [cytosol] + Riboflavin [cytosol] | several | - | - | -
rxn46214_c: Cotransport of L-leucine and H+ | 2 H+ [extracellular] + 2 L-Leucine [extracellular] <=> 2 H+ [cytosol] + 2 L-Leucine [cytosol] | several | - | - | -
rxn40745_c: Cotransport of L-phenylalanine and H+ | 2 L-Phenylalanine [extracellular] + 2 H+ [extracellular] <=> 2 L-Phenylalanine [cytosol] + 2 H+ [cytosol] | several | - | - | -
rxn42058_c: Cotransport of L-glycine and H+ | 2 Glycine [extracellular] + 2 H+ [extracellular] <=> 2 Glycine [cytosol] + 2 H+ [cytosol] | several | - | - | -
rxn42988_c: Cotransport of L-serine and H+ | 2 L-Serine [extracellular] + 2 H+ [extracellular] <=> 2 L-Serine [cytosol] + 2 H+ [cytosol] | several | - | - | -
rxn09865_c: aspartate-glutamate peroxisomal shuttle | L-Glutamate [extracellular] + L-Aspartate [extracellular] <=> L-Glutamate [cytosol] + L-Aspartate [cytosol] | several | - | - | -
rxn05244_c: Trans-Rxnbwi-115637.Ce.Maizeexp.Ile_Ile | H+ [extracellular] + L-Isoleucine [extracellular] <=> H+ [cytosol] + L-Isoleucine [cytosol] | several | - | - | -
rxn18579_c: ATP phosphohydrolase (polar-amino-acid-importing) | H2O [extracellular] + ATP [cytosol] + L-Tyrosine [extracellular] => ADP [cytosol] + Phosphate [cytosol] + H+ [cytosol] + L-Tyrosine [cytosol] | several | 3.6.3.21 | - | -
rxn05300_c: Trans-Rxnbwi-115637.Ce.Maizeexp.Thr_Thr | H+ [extracellular] + L-Threonine [extracellular] <=> H+ [cytosol] + L-Threonine [cytosol] | several | - | - | -
rxn27379_c: sodium independent glutamine/arginine exchange | L-Arginine [extracellular] + L-Glutamine [extracellular] <=> L-Arginine [cytosol] + L-Glutamine [cytosol] | several | - | - | -
rxn08160_c: L-asparagine transport via ABC system (periplasm) | H2O [extracellular] + ATP [cytosol] + L-Asparagine [extracellular] => ADP [cytosol] + Phosphate [cytosol] + H+ [cytosol] + L-Asparagine [cytosol] | several | 3.6.3.21 | - | -
rxn05151_c: Atp Phosphohydrolase (Polar-Amino-Acid-Importing) | L-Lysine [extracellular] + H2O [extracellular] + ATP [cytosol] => ADP [cytosol] + Phosphate [cytosol] + L-Lysine [cytosol] + H+ [cytosol] | several | 3.6.3.21 | - | -
rxn47859_c: Cotransport of L-alanine and H+ | 2 L-Alanine [extracellular] + 2 H+ [extracellular] <=> 2 L-Alanine [cytosol] + 2 H+ [cytosol] | several | - | - | -
rxn47074_c: Cotransport of L-cysteine and H+ | 2 H+ [extracellular] + 2 L-Cysteine [extracellular] <=> 2 H+ [cytosol] + 2 L-Cysteine [cytosol] | several | - | - | -